Ligand: SLPI
Organism: Ovis aries
Protein name: Antileukoproteinase

Receptors in cell-cell communication lists:
- ANXA2 (Annexin A2): listed by ConnectomeDB2025; inferred from the human pair; PMID 15545357, 21641406
- PLSCR1: listed by ConnectomeDB2025; inferred from the human pair; PMID 19333378
- PLSCR4: listed by ConnectomeDB2025; inferred from the human pair; PMID 19333378